S-adenosyl-L-methionine biosynthesis in Corynebacterium stationis

Class: Amino-acid biosynthesis. Proteins placed by automatic annotation (unreviewed entries).

Sub-pathway: S-adenosyl-L-methionine from L-methionine
Step 1 of 1: methionine adenosyltransferase (EC 2.5.1.6). Genes: metK (AYJ05_04880, A0A110A8Q9)
  L-methionine + ATP + H2O = S-adenosyl-L-methionine + phosphate + diphosphate [RHEA:21080]
